Organism: Tetranychus urticae. Proteins placed by automatic annotation (unreviewed entries).

Sub-pathway: S-adenosyl-L-methionine from L-methionine
Step 1 of 1: methionine adenosyltransferase (EC 2.5.1.6). Genes: 107365997 (T1JT42), 107363916 (T1KGS3)
  L-methionine + ATP + H2O = S-adenosyl-L-methionine + phosphate + diphosphate [RHEA:21080]

Pathway: S-adenosyl-L-methionine biosynthesis (amino-acid biosynthesis) in Tetranychus urticae.
